Organism: Homo sapiens
Evidence: text mining, prediction, high-throughput screens or automatic expansion of pathway diagrams; not curated as such by hand

Text-mined or predicted regulation:
1. Transcription factors without a cited paper, each regulates transcription of [this gene product]: BATF, BCL11A, BCL6, EBF1, FLI1, GTF2B, IRF4, MEF2A, MEF2B, MEF2C, NFKB1, PAX5, POU2F2, RARA, RBPJ, RUNX3, SETDB1, SPIB, STAT5A, TCF7, TERF1, TGIF2, TP73 [ReMap, DoRothEA confidence D]; CEBPA, CTCF, E2F4, ESR1, ETS1, FOS, FOXA1, GATA3, HNF4A, PRDM14, STAT1, TAL1, TFAP2C [PAZAR, DoRothEA confidence D]; EGR1 [ENCODE-proximal, JASPAR, PAZAR, DoRothEA confidence C]; MITF, SPI1 [PAZAR, ReMap, DoRothEA confidence B]; TAF1, YY1 [ENCODE-proximal]; TBX21, TCF4 [HOCOMOCO, ReMap, DoRothEA confidence C]

Target: TMEM131
Identifier: Q92545
Protein name: Transmembrane protein 131